# Vesicle trafficking > endocytic trafficking > ESCRT-mediated sorting > ESCRT-II complex

Organism: Carica papaya
Source: MapMan bin assignment (PLAZA 5.0)

Vesicle trafficking > endocytic trafficking > ESCRT-mediated sorting > ESCRT-II complex > component VPS22 (1):
- Cpa.g.sc97.28

Vesicle trafficking > endocytic trafficking > ESCRT-mediated sorting > ESCRT-II complex > component VPS36 (3):
Cpa.g.c41130 Cpa.g.sc54.64 Cpa.g.sc54.66

Identifier: 22.4.1.2
Parent bin: Vesicle trafficking > endocytic trafficking > ESCRT-mediated sorting
Child terms with annotated genes: Vesicle trafficking > endocytic trafficking > ESCRT-mediated sorting > ESCRT-II complex > component VPS22 (1); Vesicle trafficking > endocytic trafficking > ESCRT-mediated sorting > ESCRT-II complex > component VPS36 (3)
